Phytohormone action > salicylic acid
Selaginella moellendorffii, MapMan bin assignment (PLAZA 5.0)

Identifier: 11.8
Parent bin: Phytohormone action
Child terms with annotated genes: Phytohormone action > salicylic acid > biosynthesis (1); Phytohormone action > salicylic acid > transport (5)

Phytohormone action > salicylic acid > biosynthesis (1):
SMO270G0001

Phytohormone action > salicylic acid > transport (5):
SMO117G0297, SMO173G0053, SMO200G0231, SMO361G0509, SMO367G0202
